Organism: Luteimicrobium xylanilyticum. Proteins placed by automatic annotation (unreviewed entries).

Sub-pathway: N(2)-acetyl-L-ornithine from L-glutamate
Step 1 of 4: amino-acid N-acetyltransferase (EC 2.3.1.1); glutamate N-acetyltransferase (EC 2.3.1.35). Genes: argJ (KDY119_01554, A0A5P9Q9C9)
  L-glutamate + acetyl-CoA = N-acetyl-L-glutamate + CoA + H(+) [RHEA:24292]
  N(2)-acetyl-L-ornithine + L-glutamate = N-acetyl-L-glutamate + L-ornithine [RHEA:15349]
Step 2 of 4: acetylglutamate kinase (EC 2.7.2.8). Genes: argB (KDY119_01555, A0A5P9Q9M7)
  N-acetyl-L-glutamate + ATP = N-acetyl-L-glutamyl 5-phosphate + ADP [RHEA:14629]
Step 3 of 4: N-acetyl-gamma-glutamyl-phosphate reductase (EC 1.2.1.38). Genes: argC (KDY119_01553, A0A5P9Q9E4)
  N-acetyl-L-glutamate 5-semialdehyde + phosphate + NADP(+) = N-acetyl-L-glutamyl 5-phosphate + NADPH + H(+) [RHEA:21588]
Step 4 of 4: acetylornithine transaminase (EC 2.6.1.11). Genes: argD (KDY119_01556, A0A5P9QAA5)
  N(2)-acetyl-L-ornithine + 2-oxoglutarate = N-acetyl-L-glutamate 5-semialdehyde + L-glutamate [RHEA:18049]

Sub-pathway: carbamoyl phosphate from bicarbonate
Step 1 of 1: carbamoyl-phosphate synthase (glutamine-hydrolyzing) (EC 6.3.5.5). Genes: carA (KDY119_01854, A0A5P9QB93)
  hydrogencarbonate + L-glutamine + 2 ATP + H2O = carbamoyl phosphate + L-glutamate + 2 ADP + phosphate + 2 H(+) [RHEA:18633]
  L-glutamine + H2O = L-glutamate + NH4(+) [RHEA:15889]
Step 1 of 1: carbamoyl-phosphate synthase (glutamine-hydrolyzing) (EC 6.3.5.5); carbamoyl-phosphate synthase (ammonia) (EC 6.3.4.16). Genes: carB (KDY119_01853, A0A5P9QA62)
  hydrogencarbonate + L-glutamine + 2 ATP + H2O = carbamoyl phosphate + L-glutamate + 2 ADP + phosphate + 2 H(+) [RHEA:18633]
  hydrogencarbonate + NH4(+) + 2 ATP = carbamoyl phosphate + 2 ADP + phosphate + 2 H(+) [RHEA:18029]

Sub-pathway: L-arginine from L-ornithine and carbamoyl phosphate
Step 2 of 3: argininosuccinate synthase (EC 6.3.4.5). Genes: argG (KDY119_01559, A0A5P9Q9D1)
  L-citrulline + L-aspartate + ATP = 2-(N(omega)-L-arginino)succinate + AMP + diphosphate + H(+) [RHEA:10932]
Step 3 of 3: argininosuccinate lyase (EC 4.3.2.1). Genes: argH (KDY119_01560, A0A5P9Q9F7)
  2-(N(omega)-L-arginino)succinate = fumarate + L-arginine [RHEA:24020]

Not placed at a step:
Other members. Genes: argR (KDY119_01558, A0A5P9QAG7)

Pathway: L-arginine biosynthesis (amino-acid biosynthesis) in Luteimicrobium xylanilyticum.
